Protoheme biosynthesis in Aspergillus pseudotamarii

Class: Porphyrin-containing compound metabolism. Proteins placed by automatic annotation (unreviewed entries).

Sub-pathway: protoheme from protoporphyrin-IX
Step 1 of 1: protoporphyrin ferrochelatase (EC 4.98.1.1). Genes: BDV38DRAFT_288030 (A0A5N6SEI7)
  heme b + 2 H(+) = protoporphyrin IX + Fe(2+) [RHEA:22584]
